[NiFe] hydrogenase maturation in Hydrogenoanaerobacterium saccharovorans

Class: Protein modification. Proteins placed by automatic annotation (unreviewed entries).

Member. Genes: SAMN05216180_1433 (A0A1H8AQ93)
  C-terminal L-cysteinyl-[HypE protein] + carbamoyl phosphate + ATP + H2O = C-terminal S-carboxamide-L-cysteinyl-[HypE protein] + AMP + phosphate + diphosphate + H(+) [RHEA:55636]
